Organism: Quercus lobata
Source: MapMan bin assignment (PLAZA 5.0)

Genes assigned to this bin (154):
LOC115979286, QL02p054937, LOC115987699, LOC115991613, LOC115985306, LOC115981394, SOG1, QL09p006702, LOC115953517, QL09p006653, QL02p081602, NAC3, QL03p072761, QL08p045052, QL02p055011, QL02p056002, LOC115992410, LOC115955863, QL04p094631, QL04p075150, QL02p055957, LOC115993782, LOC115955860, QL10p032313, QL09p006560,
QL10p048371, LOC115959670, LOC115959371, QL03p072654, NAC036, LOC115950869, QL04p087373, LOC115977141, QL03p071640, LOC115961474, LOC115965758, QL03p071622, QL04p045747, NAC083, QL04p045887, LOC115981403, QL04p075382, NAC090, LOC115974583, LOC115971366, QL04p045785, LOC115975173, LOC115979501, LOC115993992, QL09p006602,
NAC060, LOC115983280, LOC115960647, LOC115966251, LOC115978009, LOC115975450, QL07p004397, LOC115994556, QL07p005175, LOC115969109, LOC115981153, QL02p054810, QL02p054893, LOC115955861, LOC115992480, LOC115983425, QL08p042292, QL02p081608, LOC115954493, QL12p014032, NAC094, NST1, SMB, LOC115994016, QL02p081644,
LOC115950871, LOC115960458, QL05p042936, VND7, NAC038, LOC115974284, QL07p004442, LOC115985311, QL02p054940, QL03p072148, LOC115994550, LOC115981422, QL02p098785, LOC115952209, QL08p053185, LOC115976571, LOC115960353, LOC115975481, QL02p055998, CUC1, QL02p054807, QL02p102304, LOC115992433, QL09p006632, QL04p042338,
LOC115954291, QL08p019272, LOC115979001, NAC070, LOC115985314, LOC115959672, QL04p045767, QL04p094830, LOC115974158, LOC115976393, LOC115957424, LOC115985218, LOC115965911, LOC115991995, QL09p006684, LOC115960736, QL02p055892, QL02p081624, QL09p019454, QL09p006580, LOC115965943, LOC115955862, LOC115976904, QL07p004899, QL02p055032,
QL10p032295, QL04p045852, NAC100, LOC115952108, QL01p004403, QL02p055895, LOC115975607, QL02p064244, QL04p042331, LOC115954240, LOC115990327, NAC058, LOC115973450, QL93p2016_0040, LOC115992437, NAP, LOC115981152, LOC115982004, LOC115957570, QL09p006617, QL03p071354, QL09p006673, LOC115974396, LOV1, QL05p048390,
LOC115970741, LOC115958551, QL02p055075, QL04p075350

MapMan bin: RNA biosynthesis > transcriptional regulation > transcription factor (NAC)
Identifier: 15.5.17
Parent bin: RNA biosynthesis > transcriptional regulation
